One subsystem of Gut microbiome atlas model msp_0575, a genome-scale metabolic model of [Eubacteriaceae] bacterium CHKCI004 & [Eubacterium] sp. An3 (metagenomic species pangenome msp_0575): 8 reactions.
The model file names no subsystems; reactions are grouped by the subsystem or pathway that their identifiers have in BiGG, VMH, KEGG or MetaCyc, so a group may be only a fragment of its pathway.

1. Formate:NAD+ oxidoreductase, EC 1.2.1.2
   NAD + Formate => NADH + CO2  (cytosol)

2. 2-Phosphoglycolate phosphohydrolase, EC 3.1.3.18
   H2O + 2-Phosphoglycolate => Phosphate + H+ + Glycolate  (cytosol)

3. (S)-2-Hydroxy-acid:oxygen 2-oxidoreductase, EC 1.1.3.15
   O2 + Glycolate => H2O2 + Glyoxalate  (cytosol)

4. Glycolate:NAD+ oxidoreductase, EC 1.1.1.26, 1.1.1.29
   NADH + Glyoxalate + H+ => NAD + Glycolate  (cytosol)

5. (R)-Glycerate:NAD+ oxidoreductase, EC 1.1.1.60
   NADH + H+ + Tartronate semialdehyde => NAD + Glycerate  (cytosol)

6. (R)-Glycerate:NADP+ oxidoreductase, EC 1.1.1.60
   NADPH + H+ + Tartronate semialdehyde => NADP + Glycerate  (cytosol)

7. Glycol:NAD+ oxidoreductase, EC 1.1.1.77
   NAD + 1,2-Ethanediol <=> NADH + H+ + Glycolaldehyde  (cytosol)

8. L-Glutamate:ferredoxin oxidoreductase (transaminating), EC 1.4.7.1
   2-Oxoglutarate + L-Glutamine + 2 H+ + 2 Reducedferredoxin => 2 L-Glutamate + 2 Oxidizedferredoxin  (cytosol)

Subsystem: Glyoxylate and dicarboxylate metabolism